Peptidyl-diphthamide biosynthesis in Sordaria macrospora k-hell

Class: Protein modification. Proteins placed by automatic annotation (unreviewed entries).

Member: 2-(3-amino-3-carboxypropyl)histidine synthase (EC 2.5.1.108). Genes: SMAC_06261 (F7VNZ4)
  L-histidyl-[translation elongation factor 2] + S-adenosyl-L-methionine = 2-[(3S)-amino-3-carboxypropyl]-L-histidyl-[translation elongation factor 2] + S-methyl-5'-thioadenosine + H(+) [RHEA:36783]
Member: diphthine methyl ester synthase (EC 2.1.1.314). Genes: SMAC_00801 (F7VN41)
  2-[(3S)-amino-3-carboxypropyl]-L-histidyl-[translation elongation factor 2] + 4 S-adenosyl-L-methionine = diphthine methyl ester-[translation elongation factor 2] + 4 S-adenosyl-L-homocysteine + 3 H(+) [RHEA:42652]
Member. Genes: SMAC_08164 (F7W9K7)
  2 [3Fe-4S](0)-[protein] + 2 Fe(2+)-[Dph3] + NADH = 2 [4Fe-4S](1+)-[protein] + 2 [Dph3] + NAD(+) + H(+) [RHEA:71239]
  [3Fe-4S](1+)-[protein] + Fe(2+)-[Dph3] = [3Fe-4S](0)-[protein] + Fe(3+)-[Dph3] [RHEA:71235]
Other members. Genes: SMAC_00624 (F7VLN1), SMAC_06104 (F7W624)
